Urea cycle in Trichoplusia ni

Class: Nitrogen metabolism. Proteins placed by automatic annotation (unreviewed entries).

Sub-pathway: (N(omega)-L-arginino)succinate from L-aspartate and L-citrulline
Step 1 of 1: argininosuccinate synthase (EC 6.3.4.5). Genes: LOC113492508 (A0A7E5VBX0)
  L-citrulline + L-aspartate + ATP = 2-(N(omega)-L-arginino)succinate + AMP + diphosphate + H(+) [RHEA:10932]

Sub-pathway: L-ornithine and urea from L-arginine
Step 1 of 1: arginase (EC 3.5.3.1). Genes: LOC113492621 (A0A7E5VCE8)
  L-arginine + H2O = urea + L-ornithine [RHEA:20569]
